Pathway: Sulfur relay system - Candidatus Hamiltonella defensa (Acyrthosiphon pisum)
KEGG pathway hde04122
Organism: Candidatus Hamiltonella defensa (Acyrthosiphon pisum) (Prokaryotes > Bacteria > Enterobacteria > Williamhamiltonella)
Genes are placed on KEGG's reference pathway by orthology. The organism may not use every step.
Class: Genetic Information Processing > Folding, sorting and degradation

Ubiquitin and ubiquitin-like proteins (Ubls) are signalling messengers that control many cellular functions, such as cell proliferation, apoptosis, and DNA repair. It is suggested that Ub-protein modification evolved from prokaryotic sulfurtransfer systems. Molybdenum cofactor (Moco) and thiamin are sulfur-containing cofactors whose biosynthesis includes a key sulfur transfer step that uses unique sulfur carrier proteins, MoaD and ThiS. Ubiquitin, MoaD, and ThiS are all structurally related proteins whose C-termini are activated through adenylation by homologous E1-like enzymes. s2T biosynthesis may share similar chemistry with Moco and thiamin synthesis. In Saccharomyces cerevisiae, Urm1 and Uba4 function as part of a ubl protein conjugation system, though they have sequence homology to bacterial sulfur-transfer enzymes and the ability to function in sulfur transfer.

Interactions and regulation (reference wiring, genes placed by orthology)
iscS activates sirA.
sirA activates tusD.
tusD activates tusC and tusE.
tusE activates mnmA by binding.
tusB activates tusC.

Genes
iscS (HDEF_0542): cysteine desulfurase (tRNA sulfurtransferase), PLP-dependent [K04487; EC 2.8.1.7]
sirA (HDEF_0517): conserved protein required for cell growth [K04085; EC 2.8.1.-]
tusB (HDEF_0076): tRNA 2-thiouridine synthesizing protein B [K07237]
tusC (HDEF_0077): tRNA 2-thiouridine synthesizing protein C [K07236]
tusD (HDEF_0078): tRNA 2-thiouridine synthesizing sulfurtransferase D [K07235; EC 2.8.1.-]
tusE (HDEF_1918): tRNA 2-thiouridine synthesizing sulfurtransferase E [K11179; EC 2.8.1.-]
mnmA (HDEF_0556): tRNA (5-methylaminomethyl-2-thiouridylate)-methyltransferase [K00566; EC 2.8.1.13]
